One subsystem of Path2Models BMID000000142580, a genome-scale metabolic model of Thermus sp. CCB_US3_UF1: 1 reaction and 1 gene.
The model assigns no subsystems; reactions are grouped by the KEGG pathway of their KEGG reaction, so a group may be only a fragment of its pathway. Arrows are two-way because the pipeline did not curate directions.

reaction | equation | compartment | EC | gene rule | PMID
(5-Glutamyl)-peptide:amino-acid 5-glutamyltransferase | H(+) + an L-amino acid + leukotriene C4 <=> 5-L-glutamyl amino acid + leukotriene D4 | intracellular | 2.3.2.2 | TCCBUS3UF1_10050 | -

Subsystem: Arachidonic acid metabolism